Nonribosomal peptide structures - Flavobacterium pectinovorum
KEGG pathway fpec01054
Organism: Flavobacterium pectinovorum (Prokaryotes > Bacteria > Bacteroidota > Flavobacterium)
The steps and any description are KEGG's general ones. This genome's genes are matched to them by orthology.
Class: Metabolism > Metabolism of terpenoids and polyketides

Genes:
* Q1W71_00540: aspartate/glutamate racemase family protein [K01779; EC 5.1.1.13]

Compounds on the reference map, across all species:
L-Serine; Viomycin; Bleomycin B2; Microcystin LR; Gramicidin S; Pristinamycin IA; Mycosubtilin; Tyrocidine; Fengycin; Surfactin; Lichenysin D; Iturin A; Bacillomycin D; Syringomycin; Bacitracin A; Aminomalonyl-[acp]; Colibactin
